# Lysine degradation - Planococcus dechangensis
KEGG pathway pdec00310
Organism: Planococcus dechangensis (Prokaryotes > Bacteria > Bacilli > Planococcus)
Projected from a reference pathway through KEGG orthologs, so not all of it need apply to this organism.
Class: Metabolism > Amino acid metabolism

Reactions:
* 5-Oxopentanoate <=> Glutarate. 5-Oxopentanoate + NAD+ + H2O <=> Glutarate + NADH + H+ (R02401, EC 1.2.1.20). Catalysed by succinate-semialdehyde dehydrogenase / glutarate-semialdehyde dehydrogenase: H1Q58_11285.
* Acetoacetyl-CoA => Acetyl-CoA. 2 Acetyl-CoA <=> CoA + Acetoacetyl-CoA (R00238, EC 2.3.1.9). Catalysed by acetyl-CoA C-acetyltransferase: H1Q58_09595, H1Q58_13270.
* L-Lysine <=> D-Lysine (R00460, EC 5.1.1.10). Catalysed by amino-acid racemase: H1Q58_15205.
* [Dihydrolipoyllysine-residue succinyltransferase] S-glutaryldihydrolipoyllysine => Glutaryl-CoA. Glutaryl-CoA + Enzyme N6-(dihydrolipoyl)lysine <=> CoA + [Dihydrolipoyllysine-residue succinyltransferase] S-glutaryldihydrolipoyllysine (R02571, EC 2.3.1.61). Catalysed by 2-oxoglutarate dehydrogenase E2 component (dihydrolipoamide succinyltransferase): odhB (H1Q58_08870).
* Enzyme N6-(dihydrolipoyl)lysine => Enzyme N6-(lipoyl)lysine. Enzyme N6-(dihydrolipoyl)lysine + NAD+ <=> Enzyme N6-(lipoyl)lysine + NADH + H+ (R07618, EC 1.8.1.4). Catalysed by dihydrolipoyl dehydrogenase: lpdA (H1Q58_07785), lpdA (H1Q58_07950), lpdA (H1Q58_10605).
* D-Lysine <=> 6-Amino-2-oxohexanoate. D-Lysine + 2-Oxo acid <=> 6-Amino-2-oxohexanoate + D-Amino acid (R02851, EC 2.6.1.21). Catalysed by D-alanine transaminase: dat (H1Q58_06285).
* 4-Trimethylammoniobutanal => 4-Trimethylammoniobutanoate. 4-Trimethylammoniobutanal + NAD+ + H2O <=> 4-Trimethylammoniobutanoate + NADH + H+ (R03283, EC 1.2.1.3). Catalysed by aldehyde dehydrogenase (NAD+): H1Q58_10795.
